A KEGG organism pathway
Organism: Pseudomonas beijingensis (Prokaryotes > Bacteria > other Gammaproteobacteria > Pseudomonas)
The steps and any description are KEGG's general ones. This genome's genes are matched to them by orthology.
Only part of this genome's gene assignments is listed here.

Reaction sequence 1:
(1) D-Erythrose 4-phosphate <=> 4-Phospho-D-erythronate. D-Erythrose 4-phosphate + NAD+ + H2O <=> 4-Phospho-D-erythronate + NADH + H+ (R01825, EC 1.2.1.72). Catalysed by D-erythrose 4-phosphate dehydrogenase: epd (PSH84_26535).
(2) 4-Phospho-D-erythronate <=> 2-Oxo-3-hydroxy-4-phosphobutanoate. 4-Phospho-D-erythronate + NAD+ <=> 2-Oxo-3-hydroxy-4-phosphobutanoate + NADH + H+ (R04210, EC 1.1.1.290). Catalysed by erythronate-4-phosphate dehydrogenase: pdxB (PSH84_13920).
(3) 2-Oxo-3-hydroxy-4-phosphobutanoate <=> O-Phospho-4-hydroxy-L-threonine. O-Phospho-4-hydroxy-L-threonine + 2-Oxoglutarate <=> 2-Oxo-3-hydroxy-4-phosphobutanoate + L-Glutamate (R05085, EC 2.6.1.52). Catalysed by phosphoserine aminotransferase: serC (PSH84_12855).
(4) O-Phospho-4-hydroxy-L-threonine => 2-Amino-3-oxo-4-phosphonooxybutyrate. O-Phospho-4-hydroxy-L-threonine + NAD+ <=> 2-Amino-3-oxo-4-phosphonooxybutyrate + NADH + H+ (R05681, EC 1.1.1.262). Catalysed by 4-hydroxythreonine-4-phosphate dehydrogenase: pdxA (PSH84_25855).
(5) 2-Amino-3-oxo-4-phosphonooxybutyrate => 3-Amino-2-oxopropyl phosphate. 2-Amino-3-oxo-4-phosphonooxybutyrate <=> 3-Amino-2-oxopropyl phosphate + CO2 (R07406, EC 1.1.1.262). Catalysed by 4-hydroxythreonine-4-phosphate dehydrogenase: pdxA.
(6) 3-Amino-2-oxopropyl phosphate => Pyridoxine phosphate. 3-Amino-2-oxopropyl phosphate + 1-Deoxy-D-xylulose 5-phosphate <=> Pyridoxine phosphate + Orthophosphate + 2 H2O (R05838, EC 2.6.99.2). Catalysed by pyridoxine 5-phosphate synthase: pdxJ (PSH84_02045).
(7) Pyridoxine phosphate => Pyridoxal phosphate. Pyridoxine phosphate + Oxygen <=> Hydrogen peroxide + Pyridoxal phosphate (R00278, EC 1.4.3.5). Catalysed by pyridoxamine 5'-phosphate oxidase: pdxH (PSH84_10815), pdxH (PSH84_17705).

Further reactions:
* O-Phospho-4-hydroxy-L-threonine => 4-Hydroxy-L-threonine. O-Phospho-4-hydroxy-L-threonine + H2O <=> 4-Hydroxy-L-threonine + Orthophosphate (R05086, EC 4.2.3.1). Catalysed by threonine synthase: thrC (PSH84_01385), thrC (PSH84_09875), thrC (PSH84_25070).
* Pyridoxal => Pyridoxal phosphate. ATP + Pyridoxal <=> ADP + Pyridoxal phosphate (R00174, EC 2.7.1.35). Catalysed by pyridoxine kinase: pdxY (PSH84_28450).
* Pyridoxine <=> Pyridoxal. Pyridoxine + Oxygen <=> Pyridoxal + Hydrogen peroxide (R01711, EC 1.4.3.5). Catalysed by pyridoxamine 5'-phosphate oxidase: pdxH.
* Pyridoxine => Pyridoxine phosphate. ATP + Pyridoxine <=> ADP + Pyridoxine phosphate (R01909, EC 2.7.1.35). Catalysed by pyridoxine kinase: pdxY.
* Pyridoxamine phosphate => Pyridoxal phosphate. Pyridoxamine phosphate + H2O + Oxygen <=> Pyridoxal phosphate + Ammonia + Hydrogen peroxide (R00277, EC 1.4.3.5). Catalysed by pyridoxamine 5'-phosphate oxidase: pdxH.
* Pyridoxamine <=> Pyridoxal. Pyridoxamine + H2O + Oxygen <=> Pyridoxal + Ammonia + Hydrogen peroxide (R01710, EC 1.4.3.5). Catalysed by pyridoxamine 5'-phosphate oxidase: pdxH.
* Pyridoxamine => Pyridoxamine phosphate. ATP + Pyridoxamine <=> ADP + Pyridoxamine phosphate (R02493, EC 2.7.1.35). Catalysed by pyridoxine kinase: pdxY.

The pathway described above: Vitamin B6 metabolism - Pseudomonas beijingensis
KEGG pathway pbej00750
Class: Metabolism > Metabolism of cofactors and vitamins

Modules complete in this genome:
* Pyridoxal phosphate biosynthesis, erythrose-4P => pyridoxal-P (M00124)
